# Ascorbate and aldarate metabolism - Burkholderia multivorans ATCC 17616 (Tohoku)
KEGG pathway bmj00053
Organism: Burkholderia multivorans ATCC 17616 (Tohoku) (Prokaryotes > Bacteria > Betaproteobacteria > Burkholderia)
Derived from the reference map by orthology, which does not show that the pathway is active here.
Class: Metabolism > Carbohydrate metabolism

## Reactions
* UDP-glucose => UDP-glucuronate. UDP-glucose + H2O + 2 NAD+ <=> UDP-glucuronate + 2 NADH + 2 H+ (R00286, EC 1.1.1.22). Catalysed by UDPglucose 6-dehydrogenase: ugd (BMULJ_00986), ugd (BMULJ_03596), ugd (BMULJ_04749).
* L-Gulonate <=> L-Gulono-1,4-lactone. L-Gulono-1,4-lactone + H2O <=> L-Gulonate (R02933, EC 3.1.1.17). Catalysed by gluconolactonase: gnl (BMULJ_03812).
* D-Glucuronolactone <=> D-Glucarate. D-Glucuronolactone + NAD+ + 2 H2O <=> D-Glucarate + NADH + H+ (R02957, EC 1.2.1.3). Catalysed by aldehyde dehydrogenase (NAD+): BMULJ_02384, BMULJ_05513, BMULJ_01737, betB (BMULJ_03530), BMULJ_05456.
* D-Glucarate <=> 5-Dehydro-4-deoxy-D-glucarate. D-Glucarate <=> 5-Dehydro-4-deoxy-D-glucarate + H2O (R02752, EC 4.2.1.40). Catalysed by glucarate dehydratase: gudD (BMULJ_01103), gudD (BMULJ_03062).
* 5-Dehydro-4-deoxy-D-glucarate <=> 2,5-Dioxopentanoate. 5-Dehydro-4-deoxy-D-glucarate <=> 2,5-Dioxopentanoate + H2O + CO2 (R02279, EC 4.2.1.41). Catalysed by 5-dehydro-4-deoxyglucarate dehydratase: BMULJ_05120.
* 2,5-Dioxopentanoate <=> 2-Oxoglutarate. 2,5-Dioxopentanoate + NADP+ + H2O <=> 2-Oxoglutarate + NADPH + H+ (R00264, EC 1.2.1.26, 1.2.1.3). Catalysed by aldehyde dehydrogenase (NAD+): BMULJ_02384, BMULJ_05513, BMULJ_01737, betB, BMULJ_05456; 2,5-dioxopentanoate dehydrogenase: BMULJ_04060, BMULJ_05127.
* 5-Dehydro-4-deoxy-D-glucarate <=> 2-Hydroxy-3-oxopropanoate + Pyruvate. 5-Dehydro-4-deoxy-D-glucarate <=> Pyruvate + 2-Hydroxy-3-oxopropanoate (R02754, EC 4.1.2.20). Catalysed by 2-dehydro-3-deoxyglucarate aldolase: garL (BMULJ_00118).
* 2-Hydroxy-3-oxopropanoate + Pyruvate <=> 2-Dehydro-3-deoxy-D-glucarate (R03277, EC 4.1.2.20). Catalysed by 2-dehydro-3-deoxyglucarate aldolase: garL.
* D-Glucarate <=> 2-Dehydro-3-deoxy-D-glucarate. D-Glucarate <=> 2-Dehydro-3-deoxy-D-glucarate + H2O (R08056, EC 4.2.1.40). Catalysed by glucarate dehydratase: gudD.
* 2-Dehydro-3-deoxy-L-arabinonate <=> 2,5-Dioxopentanoate. 2-Dehydro-3-deoxy-L-arabinonate <=> 2,5-Dioxopentanoate + H2O (R02278, EC 4.2.1.43). Catalysed by 2-keto-3-deoxy-L-arabinonate dehydratase: dapA (BMULJ_05321).
* D-Galacturonate => D-Galactaro-1,5-lactone. D-Galacturonate + NAD+ <=> D-Galactaro-1,5-lactone + NADH + H+ (R10841, EC 1.1.1.203). Catalysed by uronate dehydrogenase: galE (BMULJ_03354).
* L-Arabinose <=> L-Arabinono-1,4-lactone. L-Arabinose + NAD+ <=> L-Arabinono-1,4-lactone + NADH + H+ (R01757, EC 1.1.1.376). Catalysed by L-arabinose 1-dehydrogenase: gal (BMULJ_05320).
* L-Arabinono-1,4-lactone <=> L-Arabinonate. L-Arabinono-1,4-lactone + H2O <=> L-Arabinonate (R02526, EC 3.1.1.15). Catalysed by L-arabinonolactonase: BMULJ_05316.
* L-Arabinonate <=> 2-Dehydro-3-deoxy-L-arabinonate. L-Arabinonate <=> 2-Dehydro-3-deoxy-L-arabinonate + H2O (R02522, EC 4.2.1.25). Catalysed by L-arabonate dehydrase: ilvD (BMULJ_05323).
* D-Galactarate <=> 5-Dehydro-4-deoxy-D-glucarate. D-Galactarate <=> 5-Dehydro-4-deoxy-D-glucarate + H2O (R05608, EC 4.2.1.42). Catalysed by galactarate dehydratase: garD (BMULJ_05119).
* L-Arabinose <=> L-Arabinono-1,4-lactone. L-Arabinose + NADP+ <=> L-Arabinono-1,4-lactone + NADPH + H+ (R10787, EC 1.1.1.376). Catalysed by L-arabinose 1-dehydrogenase: gal.

## Compounds on the reference map, across all species
Pyruvate; 2-Oxoglutarate; UDP-glucose; Ascorbate; GDP-mannose; myo-Inositol; UDP-glucuronate; D-Glucuronate; D-Arabinose; D-Xylulose 5-phosphate; L-Arabinose; D-Galacturonate; 2,5-Dioxopentanoate; L-Arabinonate; D-Tagaturonate; UDP-D-galacturonate; 3-Dehydro-L-gulonate; D-Arabinono-1,4-lactone; 5-Dehydro-4-deoxy-D-glucarate; 2-Dehydro-3-deoxy-L-arabinonate; L-Gulonate; D-Glucarate; D-Arabinonate; D-Galactarate; L-Gulono-1,4-lactone; Monodehydroascorbate; L-Ribulose 5-phosphate; L-Arabinono-1,4-lactone; L-Galactono-1,4-lactone; 2-Hydroxy-3-oxopropanoate; Threonate; L-Galactose; GDP-L-galactose; D-Glucuronolactone; beta-D-Glucuronoside; 3-Dehydro-L-threonate; L-xylo-Hexulonolactone; L-Xylulose 5-phosphate; 2-Dehydro-3-deoxy-D-xylonate; 2-Dehydro-3-deoxy-D-glucarate; 1-Phospho-alpha-D-galacturonate; (4R,5S)-4,5,6-Trihydroxy-2,3-dioxohexanoate; D-Glucuronate 1-phosphate; L-Xylonate; L-Lyxonate; Dehydroascorbate; Dehydro-D-arabinono-1,4-lactone; 3-Dehydro-L-gulonate 6-phosphate; L-Gulose; L-Gulose 1-phosphate; GDP-L-gulose; beta-L-Galactose 1-phosphate; L-Galactonate; L-Ascorbate 6-phosphate; D-Galactaro-1,5-lactone; D-Galactaro-1,4-lactone; L-Galactono-1,5-lactone

## Related pathways
* Citrate cycle (TCA cycle); Pentose and glucuronate interconversions; Fructose and mannose metabolism; Amino sugar and nucleotide sugar metabolism; Glyoxylate and dicarboxylate metabolism
